Organism: Thermomonas brevis. Proteins placed by automatic annotation (unreviewed entries).

Sub-pathway: lipid IV(A) from (3R)-3-hydroxytetradecanoyl-[acyl-carrier-protein] and UDP-N-acetyl-alpha-D-glucosamine
Step 1 of 6: acyl-[acyl-carrier-protein]--UDP-N-acetylglucosamine O-acyltransferase (EC 2.3.1.129). Genes: lpxA (H9L17_13035, A0A7G9QRX4)
  a (3R)-hydroxyacyl-[ACP] + UDP-N-acetyl-alpha-D-glucosamine = a UDP-3-O-[(3R)-3-hydroxyacyl]-N-acetyl-alpha-D-glucosamine + holo-[ACP] [RHEA:67812]
Step 2 of 6: UDP-3-O-acyl-N-acetylglucosamine deacetylase (EC 3.5.1.108). Genes: lpxC (H9L17_10735, A0A7G9QQQ3)
  a UDP-3-O-[(3R)-3-hydroxyacyl]-N-acetyl-alpha-D-glucosamine + H2O = a UDP-3-O-[(3R)-3-hydroxyacyl]-alpha-D-glucosamine + acetate [RHEA:67816]
Step 4 of 6: UDP-2,3-diacylglucosamine diphosphatase (EC 3.6.1.54). Genes: lpxH (H9L17_12385, A0A7G9QRK3)
  UDP-2-N,3-O-bis[(3R)-3-hydroxytetradecanoyl]-alpha-D-glucosamine + H2O = 2-N,3-O-bis[(3R)-3-hydroxytetradecanoyl]-alpha-D-glucosaminyl 1-phosphate + UMP + 2 H(+) [RHEA:25213]
Step 6 of 6: tetraacyldisaccharide 4'-kinase (EC 2.7.1.130). Genes: lpxK (H9L17_02140, A0A7G9QUG5)
  a lipid A disaccharide + ATP = a lipid IVA + ADP + H(+) [RHEA:67840]

Pathway: lipid IV(A) biosynthesis (glycolipid biosynthesis) in Thermomonas brevis.
